# Tyrosine metabolism - Campylobacter hominis
KEGG pathway cha00350
Organism: Campylobacter hominis (Prokaryotes > Bacteria > Campylobacterota > Campylobacter)
The steps and any description are KEGG's general ones. This genome's genes are matched to them by orthology.
Class: Metabolism > Amino acid metabolism

Reactions
L-Tyrosine <=> 3-(4-Hydroxyphenyl)pyruvate. L-Tyrosine + 2-Oxoglutarate <=> 3-(4-Hydroxyphenyl)pyruvate + L-Glutamate (R00734, EC 2.6.1.1, 2.6.1.9). Catalysed by aspartate aminotransferase: CHAB381_0928; histidinol-phosphate aminotransferase: hisC (CHAB381_1298).
Succinate semialdehyde => Succinate. Succinate semialdehyde + NAD+ + H2O <=> Succinate + NADH + H+ (R00713, EC 1.2.1.16). Catalysed by succinate-semialdehyde dehydrogenase / glutarate-semialdehyde dehydrogenase: CHAB381_1497.
Succinate semialdehyde => Succinate. Succinate semialdehyde + NADP+ + H2O <=> Succinate + NADPH + H+ (R00714, EC 1.2.1.16, 1.2.1.79). Catalysed by succinate-semialdehyde dehydrogenase / glutarate-semialdehyde dehydrogenase: CHAB381_1497.
